Glycine, serine and threonine metabolism - Kribbella soli
KEGG pathway ksl00260
Organism: Kribbella soli (Prokaryotes > Bacteria > Actinomycetota > Kribbella)
Projected from a reference pathway through KEGG orthologs, so not all of it need apply to this organism.
Class: Metabolism > Amino acid metabolism

[Serine biosynthesis, glycerate-3P => serine (module M00020, complete in this genome)]
Step 1: 3-Phospho-D-glycerate <=> 3-Phosphonooxypyruvate. 3-Phospho-D-glycerate + NAD+ <=> 3-Phosphonooxypyruvate + NADH + H+ (R01513, EC 1.1.1.95). Catalysed by D-3-phosphoglycerate dehydrogenase / 2-oxoglutarate reductase: OG809_08955, serA (OG809_40390).
Step 2: 3-Phosphonooxypyruvate <=> O-Phospho-L-serine. O-Phospho-L-serine + 2-Oxoglutarate <=> 3-Phosphonooxypyruvate + L-Glutamate (R04173, EC 2.6.1.52). Catalysed by phosphoserine aminotransferase: serC (OG809_04850).
Step 3: O-Phospho-L-serine => L-Serine. O-Phospho-L-serine + H2O <=> L-Serine + Orthophosphate (R00582, EC 3.1.3.3). Catalysed by phosphoserine phosphatase: serB (OG809_29490).

[Glycine cleavage system (module M00621, complete in this genome)]
Step 1: Glycine + Lipoylprotein <=> [Protein]-S8-aminomethyldihydrolipoyllysine + CO2 (R03425, EC 1.4.4.2). Catalysed by glycine cleavage system P protein (glycine dehydrogenase): gcvP (OG809_28930).
Step 2: [Protein]-S8-aminomethyldihydrolipoyllysine + Tetrahydrofolate <=> Dihydrolipoylprotein + 5,10-Methylenetetrahydrofolate + Ammonia (R04125, EC 2.1.2.10). Catalysed by glycine cleavage system T protein (aminomethyltransferase): gcvT (OG809_26270).
Step 3: Dihydrolipoylprotein => Lipoylprotein. Dihydrolipoylprotein + NAD+ <=> Lipoylprotein + NADH + H+ (R03815, EC 1.8.1.4). Catalysed by dihydrolipoyl dehydrogenase: lpdA (OG809_26250), lpdA (OG809_32600).
Step 4: From the substrate of step 2: Glycine + Tetrahydrofolate => Ammonia + 5,10-Methylenetetrahydrofolate. Glycine + Tetrahydrofolate + NAD+ <=> 5,10-Methylenetetrahydrofolate + Ammonia + CO2 + NADH + H+ (R01221, EC 1.4.1.27). Catalysed by glycine cleavage system P protein (glycine dehydrogenase): gcvP; dihydrolipoyl dehydrogenase: lpdA; glycine cleavage system T protein (aminomethyltransferase): gcvT; glycine cleavage system H protein: gcvH (OG809_28900).

[Cysteine biosynthesis, homocysteine + serine => cysteine (module M00338, complete in this genome)]
Step 1: L-Serine + L-Homocysteine => L-Cystathionine. L-Serine + L-Homocysteine <=> L-Cystathionine + H2O (R01290, EC 4.2.1.22). Catalysed by cystathionine beta-synthase: OG809_03235.
Step 2: L-Cystathionine <=> L-Cysteine. L-Cystathionine + H2O <=> L-Cysteine + Ammonia + 2-Oxobutanoate (R01001, EC 4.4.1.1). Catalysed by cystathionine gamma-lyase: OG809_33760.

[Threonine biosynthesis, aspartate => homoserine => threonine (module M00018, partly present)]
Step 1: L-Aspartate => 4-Phospho-L-aspartate. ATP + L-Aspartate <=> ADP + 4-Phospho-L-aspartate (R00480, EC 2.7.2.4). Catalysed by aspartate kinase: OG809_13995.
Step 2: 4-Phospho-L-aspartate => L-Aspartate 4-semialdehyde. L-Aspartate 4-semialdehyde + Orthophosphate + NADP+ <=> 4-Phospho-L-aspartate + NADPH + H+ (R02291, EC 1.2.1.11). Catalysed by aspartate-semialdehyde dehydrogenase: OG809_14000, OG809_24545.
Step 3: L-Aspartate 4-semialdehyde <=> L-Homoserine. L-Homoserine + NAD+ <=> L-Aspartate 4-semialdehyde + NADH + H+ (R01773, EC 1.1.1.3). Catalysed by homoserine dehydrogenase: OG809_41490. Alternatively: L-Homoserine + NADP+ <=> L-Aspartate 4-semialdehyde + NADPH + H+ (R01775, EC 1.1.1.3). Catalysed by homoserine dehydrogenase: OG809_41490.
Step 4: L-Homoserine => O-Phospho-L-homoserine. ATP + L-Homoserine <=> ADP + O-Phospho-L-homoserine (R01771, EC 2.7.1.39). Catalysed by homoserine kinase: thrB (OG809_41480); homoserine kinase type II: OG809_08800.
Step 5: O-Phospho-L-homoserine => L-Threonine. Reaction R01466. No gene is listed for this step.

[Further reactions]
* Glycine <=> L-Serine. 5,10-Methylenetetrahydrofolate + Glycine + H2O <=> Tetrahydrofolate + L-Serine (R00945, EC 2.1.2.1). Catalysed by glycine hydroxymethyltransferase: OG809_30290.
* L-Serine => Pyruvate. L-Serine <=> Pyruvate + Ammonia (R00220, EC 4.3.1.17). Catalysed by L-serine dehydratase: OG809_08540.
* Aminoacetone => Methylglyoxal. Aminoacetone + H2O + Oxygen <=> Methylglyoxal + Ammonia + Hydrogen peroxide (R02529, EC 1.4.3.21). Catalysed by primary-amine oxidase: OG809_36325, OG809_36415.
* L-Threonine => L-2-Amino-3-oxobutanoic acid. L-Threonine + NAD+ <=> L-2-Amino-3-oxobutanoic acid + NADH + H+ (R01465, EC 1.1.1.103). Catalysed by threonine 3-dehydrogenase: tdh (OG809_09465).
* L-Serine => L-Cysteine. L-Serine + Hydrogen sulfide <=> L-Cysteine + H2O (R00891, EC 4.2.1.22). Catalysed by cystathionine beta-synthase: OG809_03235.
* L-Serine => L-Tryptophan. L-Serine + Indoleglycerol phosphate <=> L-Tryptophan + D-Glyceraldehyde 3-phosphate + H2O (R02722, EC 4.2.1.20). Catalysed by tryptophan synthase alpha chain: trpA (OG809_28380); tryptophan synthase beta chain: trpB (OG809_28375); tryptophan synthase beta chain: OG809_06515.
* D-Glycerate => 2-Phospho-D-glycerate. D-Glycerate + ATP <=> 2-Phospho-D-glycerate + ADP (R08572, EC 2.7.1.165). Catalysed by glycerate 2-kinase: OG809_13330, OG809_26690.
* 2-Phospho-D-glycerate <=> 3-Phospho-D-glycerate (R01518, EC 5.4.2.11). Catalysed by 2,3-bisphosphoglycerate-dependent phosphoglycerate mutase: OG809_16650.

[Modules complete in this genome]
* Serine biosynthesis, glycerate-3P => serine (M00020)
* Cysteine biosynthesis, homocysteine + serine => cysteine (M00338)
* Glycine cleavage system (M00621)
